RNA biosynthesis > RNA polymerase II-dependent transcription > transcription co-activation > MEDIATOR complex > tail module
Setaria italica, MapMan bin assignment (PLAZA 5.0)

Identifier: 15.3.4.4.3
Parent bin: RNA biosynthesis > RNA polymerase II-dependent transcription > transcription co-activation > MEDIATOR complex
Child terms with annotated genes: RNA biosynthesis > RNA polymerase II-dependent transcription > transcription co-activation > MEDIATOR complex > tail module > component MED2/MED29/MED32 (1); RNA biosynthesis > RNA polymerase II-dependent transcription > transcription co-activation > MEDIATOR complex > tail module > component MED3/MED27 (1); RNA biosynthesis > RNA polymerase II-dependent transcription > transcription co-activation > MEDIATOR complex > tail module > component MED5/MED24/MED33 (3); RNA biosynthesis > RNA polymerase II-dependent transcription > transcription co-activation > MEDIATOR complex > tail module > component MED14 (2); RNA biosynthesis > RNA polymerase II-dependent transcription > transcription co-activation > MEDIATOR complex > tail module > component MED15 (3); RNA biosynthesis > RNA polymerase II-dependent transcription > transcription co-activation > MEDIATOR complex > tail module > component MED16 (1); RNA biosynthesis > RNA polymerase II-dependent transcription > transcription co-activation > MEDIATOR complex > tail module > component MED23 (1)

RNA biosynthesis > RNA polymerase II-dependent transcription > transcription co-activation > MEDIATOR complex > tail module > component MED2/MED29/MED32 (1):
Seita.3G074100

RNA biosynthesis > RNA polymerase II-dependent transcription > transcription co-activation > MEDIATOR complex > tail module > component MED3/MED27 (1):
- Seita.5G052800

RNA biosynthesis > RNA polymerase II-dependent transcription > transcription co-activation > MEDIATOR complex > tail module > component MED5/MED24/MED33 (3):
Seita.2G081700, Seita.2G434900, Seita.3G290800

RNA biosynthesis > RNA polymerase II-dependent transcription > transcription co-activation > MEDIATOR complex > tail module > component MED14 (2):
Seita.6G114600, Seita.2G162700

RNA biosynthesis > RNA polymerase II-dependent transcription > transcription co-activation > MEDIATOR complex > tail module > component MED15 (3):
Seita.6G253900, Seita.7G015500, Seita.7G015400

RNA biosynthesis > RNA polymerase II-dependent transcription > transcription co-activation > MEDIATOR complex > tail module > component MED16 (1):
- Seita.9G205200

RNA biosynthesis > RNA polymerase II-dependent transcription > transcription co-activation > MEDIATOR complex > tail module > component MED23 (1):
- Seita.1G309700
